DNA replication - Kwoniella newhampshirensis
KEGG pathway kne03030
Organism: Kwoniella newhampshirensis (Eukaryotes > Fungi > Basidiomycetes > Tremellomycetes)
The steps and any description are KEGG's general ones. This genome's genes are matched to them by orthology.
Class: Genetic Information Processing > Replication and repair

[Genes]
  IAR55_000119 (92177379): DNA replication licensing factor MCM5 [K02209; EC 5.6.2.3]
  IAR55_006826 (92184084): DNA replication licensing factor MCM7 [K02210; EC 5.6.2.3]
  IAR55_004639 (92181897): DNA replication licensing factor MCM4 [K02212; EC 5.6.2.3]
  IAR55_005662 (92182920): DNA polymerase alpha subunit A [K02320; EC 2.7.7.7]
  IAR55_001192 (92178451): DNA polymerase alpha subunit B [K02321]
  IAR55_006207 (92183465): DNA polymerase epsilon subunit 1 [K02324; EC 2.7.7.7]
  IAR55_007111 (92184369): DNA polymerase epsilon subunit 2 [K02325; EC 2.7.7.7]
  IAR55_001288 (92178547): DNA polymerase epsilon subunit 3 [K02326; EC 2.7.7.7]
  IAR55_000570 (92177830): DNA polymerase delta subunit 2 [K02328]
  IAR55_003274 (92180532): DNA replication licensing factor MCM2 [K02540; EC 5.6.2.3]
  IAR55_001416 (92178675): DNA replication licensing factor MCM3 [K02541; EC 5.6.2.3]
  IAR55_000177 (92177437): DNA replication licensing factor MCM6 [K02542; EC 5.6.2.3]
  IAR55_004948 (92182206): DNA primase small subunit [K02684; EC 2.7.7.102]
  IAR55_005391 (92182649): DNA primase large subunit [K02685]
  IAR55_000732 (92177992): DNA polymerase delta subunit 3 [K03504]
  IAR55_002172 (92179431): DNA polymerase delta subunit 4 [K03505]
  IAR55_004109 (92181367): DNA polymerase epsilon subunit 4 [K03506; EC 2.7.7.7]
  IAR55_005886 (92183144): flap endonuclease-1 [K04799; EC 3.1.-.-]
  IAR55_004626 (92181884): proliferating cell nuclear antigen [K04802]
  IAR55_002724 (92179982): replication factor A1 [K07466]
  IAR55_002965 (92180223): replication factor A2 [K10739]
  IAR55_000373 (92177633): replication factor A3 [K10740]
  IAR55_003559 (92180817): DNA replication ATP-dependent helicase/nuclease Dna2 [K10742; EC 5.6.2.3, 3.1.-.-]
  IAR55_003966 (92181224): ribonuclease H2 subunit A [K10743; EC 3.1.26.4]
  IAR55_003931 (92181189): DNA ligase 1 [K10747; EC 6.5.1.1, 6.5.1.6, 6.5.1.7]
  IAR55_006213 (92183471): replication factor C subunit 1 [K10754]
  IAR55_002517 (92179775): replication factor C subunit 2/4 [K10755]
  IAR55_003443 (92180701): replication factor C subunit 2/4 [K10755]
  IAR55_000202 (92177462): replication factor C subunit 3/5 [K10756]
  IAR55_001388 (92178647): replication factor C subunit 3/5 [K10756]
